MapMan bin: Redox homeostasis > glutathione-based redox regulation > glutathione biosynthesis > glutathione synthetase (GS)
Species: Setaria italica
Database: MapMan bin assignment (PLAZA 5.0)
Identifier: 10.3.1.2
Parent bin: Redox homeostasis > glutathione-based redox regulation > glutathione biosynthesis

Genes assigned to this bin (2):
- Seita.3G348900
- Seita.8G213300
